Phenylalanine, tyrosine and tryptophan biosynthesis - Agrilactobacillus fermenti
KEGG pathway afk00400
Organism: Agrilactobacillus fermenti (Prokaryotes > Bacteria > Bacilli > Agrilactobacillus)
Genes are placed on KEGG's reference pathway by orthology. The organism may not use every step.
Only part of this genome's gene assignments is listed here.
Class: Metabolism > Amino acid metabolism

[Shikimate pathway, phosphoenolpyruvate + erythrose-4P => chorismate (module M00022, partly present)]
Step 1: Phosphoenolpyruvate + D-Erythrose 4-phosphate => 2-Dehydro-3-deoxy-D-arabino-heptonate 7-phosphate. Phosphoenolpyruvate + D-Erythrose 4-phosphate + H2O <=> 2-Dehydro-3-deoxy-D-arabino-heptonate 7-phosphate + Orthophosphate (R01826, EC 2.5.1.54). Catalysed by 3-deoxy-7-phosphoheptulonate synthase: aroF (ACNAN0_11375).
Step 2: 2-Dehydro-3-deoxy-D-arabino-heptonate 7-phosphate => 3-Dehydroquinate. 2-Dehydro-3-deoxy-D-arabino-heptonate 7-phosphate <=> 3-Dehydroquinate + Orthophosphate (R03083, EC 4.2.3.4). Catalysed by 3-dehydroquinate synthase: aroB (ACNAN0_11370).
Step 3: 3-Dehydroquinate <=> 3-Dehydroshikimate. 3-Dehydroquinate <=> 3-Dehydroshikimate + H2O (R03084, EC 4.2.1.10). Catalysed by 3-dehydroquinate dehydratase I: aroD (ACNAN0_11315).
Step 4: 3-Dehydroshikimate <=> Shikimate. Reaction R02413.
Step 5: Shikimate => Shikimate 3-phosphate. Reaction R02412.
Step 6: Shikimate 3-phosphate <=> 5-O-(1-Carboxyvinyl)-3-phosphoshikimate. Phosphoenolpyruvate + Shikimate 3-phosphate <=> Orthophosphate + 5-O-(1-Carboxyvinyl)-3-phosphoshikimate (R03460, EC 2.5.1.19). Catalysed by 3-phosphoshikimate 1-carboxyvinyltransferase: aroA (ACNAN0_12365).
Step 7: 5-O-(1-Carboxyvinyl)-3-phosphoshikimate => Chorismate. 5-O-(1-Carboxyvinyl)-3-phosphoshikimate <=> Chorismate + Orthophosphate (R01714, EC 4.2.3.5). Catalysed by chorismate synthase: aroC (ACNAN0_12370).
